A KEGG organism pathway
Organism: Erigeron canadensis (horseweed) (Eukaryotes > Plants > Eudicots > Daisy family)
Genes are placed on KEGG's reference pathway by orthology. The organism may not use every step.

[Interactions and regulation (reference wiring, genes placed by orthology)]
* 122585557 [PABPC] group (122585557 [PABPC], 122588363 [PABPC], 122590699 [PABPC], 122598350 [PABPC], 122606798 [PABPC]) activates 122578329 [CNOT7_8] group (122578329 [CNOT7_8], 122581779 [CNOT7_8], 122583327 [CNOT7_8], 122587175 [CNOT7_8], 122603375 [CNOT7_8], 122605569 [CNOT7_8], 122608597 [CNOT7_8]).

[Genes]
* 122588594: exosome complex component CSL4 [K07573]
* 122607683: exosome complex component RRP4 homolog isoform X1 [K03679]
* 122589222: putative exosome complex component rrp40 [K03681]
* 122582297: exosome complex component RRP43 [K12586]
* 122603943: exosome complex component RRP41-like [K12587]
* 122590524: exosome complex component RRP42-like [K12589]
* 122605031: exosome complex component RRP42-like [K12589]
* 122596688: exosome complex component RRP41 homolog [K11600]
* 122582340: exosome complex exonuclease RRP46 homolog [K12590]
* 122610062: exosome complex component RRP45A-like [K03678]
* 122605864: exosome complex exonuclease RRP44 homolog [K12585; EC 3.1.13.-]
* 122584888: protein RRP6-like 1 [K12591; EC 3.1.13.-]
* 122603936: protein RRP6-like 2 [K12591; EC 3.1.13.-]
* 122600487: nuclear nucleic acid-binding protein C1D [K12592]
* 122608186: uncharacterized protein LOC122608186 [K12593]
* 122595631: terminal nucleotidyltransferase 4B [K03514; EC 2.7.7.19]
* 122595620: DExH-box ATP-dependent RNA helicase DExH10 [K12598; EC 5.6.2.6]
* 122596645: DExH-box ATP-dependent RNA helicase DExH9 [K12598; EC 5.6.2.6]
* 122595228: DExH-box ATP-dependent RNA helicase DExH11 [K12599; EC 5.6.2.6]
* 122588413: tetratricopeptide repeat protein SKI3 isoform X1 [K12600]
* 122599046: WD repeat-containing protein VIP3 [K12602]
* 122599164: WD repeat-containing protein VIP3-like [K12602]
* 122581668: carbon catabolite repressor protein 4 homolog 1-like [K12603; EC 3.1.13.4]
* 122591015: carbon catabolite repressor protein 4 homolog 1-like [K12603; EC 3.1.13.4]
* 122599647: carbon catabolite repressor protein 4 homolog 4 [K12603; EC 3.1.13.4]
* 122593856: CCR4-NOT transcription complex subunit 1-like [K12604]
* 122592764: probable NOT transcription complex subunit VIP2 isoform X1 [K12605]
* 122602033: probable NOT transcription complex subunit VIP2 [K12605]
* 122607643: probable NOT transcription complex subunit VIP2 [K12605]
* 122586094: CCR4-NOT transcription complex subunit 3-like [K12580]
* 122603133: CCR4-NOT transcription complex subunit 3 isoform X1 [K12580]
* 122585034: uncharacterized protein LOC122585034 isoform X1 [K10643; EC 2.3.2.27]
* 122606004: uncharacterized protein LOC122606004 isoform X1 [K10643; EC 2.3.2.27]
* 122606720: uncharacterized protein LOC122606720 [K10643; EC 2.3.2.27]
* 122578329: probable CCR4-associated factor 1 homolog 11 [K12581]
* 122581779: probable CCR4-associated factor 1 homolog 6 [K12581]
* 122583327: probable CCR4-associated factor 1 homolog 11 [K12581]
* 122587175: probable CCR4-associated factor 1 homolog 7 [K12581]
* 122603375: probable CCR4-associated factor 1 homolog 9 [K12581]
* 122605569: probable CCR4-associated factor 1 homolog 10 [K12581]
* 122608597: probable CCR4-associated factor 1 homolog 7 [K12581]
* 122601505: cell differentiation protein rcd1-like [K12606]
* 122611069: CCR4-NOT transcription complex subunit 9-like [K12606]
* 122596100: CCR4-NOT transcription complex subunit 10 isoform X1 [K12607]
* 122578135: ABC transporter I family member 20 [K12608]
* 122593083: ABC transporter I family member 19 [K12608]
* 122578123: DExH-box ATP-dependent RNA helicase DExH5, mitochondrial-like isoform X1 [K14442; EC 5.6.2.6]
* 122581898: DExH-box ATP-dependent RNA helicase DExH1 isoform X1 [K14442; EC 5.6.2.6]
* 122599249: DExH-box ATP-dependent RNA helicase DExH5, mitochondrial-like isoform X1 [K14442; EC 5.6.2.6]
* 122602045: DExH-box ATP-dependent RNA helicase DExH3 [K14442; EC 5.6.2.6]
* 122611081: DExH-box ATP-dependent RNA helicase DExH6-like [K14442; EC 5.6.2.6]
* 122611325: DExH-box ATP-dependent RNA helicase DExH3 [K14442; EC 5.6.2.6]
* 122592779: poly(A)-specific ribonuclease PARN isoform X1 [K01148; EC 3.1.13.4]
* 122594233: poly(A)-specific ribonuclease PARN-like isoform X1 [K01148; EC 3.1.13.4]
* 122585557: polyadenylate-binding protein 7 [K13126]
* 122588363: polyadenylate-binding protein 2-like [K13126]
* 122590699: polyadenylate-binding protein 2-like [K13126]
* 122598350: polyadenylate-binding protein 2-like [K13126]
* 122606798: polyadenylate-binding protein 2-like [K13126]
* 122603606: mRNA-decapping enzyme-like protein [K12611; EC 3.-.-.-]
* 122605062: mRNA-decapping enzyme-like protein [K12611; EC 3.-.-.-]
* 122587340: mRNA-decapping enzyme subunit 2-like [K12613; EC 3.6.1.62]
* 122605001: mRNA-decapping enzyme subunit 2-like [K12613; EC 3.6.1.62]
* 122593747: DEAD-box ATP-dependent RNA helicase 8-like [K12614; EC 5.6.2.7]
* 122603039: DEAD-box ATP-dependent RNA helicase 8-like [K12614; EC 5.6.2.7]
* 122598933: enhancer of mRNA-decapping protein 4 [K12616]
* 122578762: protein PAT1 homolog 1-like [K12617]
* 122591369: protein PAT1 homolog [K12617]
* 122607935: protein PAT1 homolog 2-like [K12617]
* 122611171: 5'-3' exoribonuclease 3 isoform X1 [K12619; EC 3.1.13.-]
* 122588620: sm-like protein LSM1B [K12620]
* 122580999: sm-like protein LSM2 [K12621]
* 122593598: sm-like protein LSM3B [K12622]
* 122582267: sm-like protein LSM4 [K12623]
* 122593825: sm-like protein LSM5 [K12624]
* 122605409: U6 snRNA-associated Sm-like protein LSm6 [K12625]
* 122596166: sm-like protein LSM7 [K12626]
* 122596773: sm-like protein LSM7 [K12626]
* 122596302: sm-like protein LSM8 [K12627]
* 122582251: enolase [K01689; EC 4.2.1.11]
* 122586857: enolase [K01689; EC 4.2.1.11]
* 122602735: enolase 1 [K01689; EC 4.2.1.11]
* 122605224: cytosolic enolase 3 [K01689; EC 4.2.1.11]
* 122611176: enolase 1, chloroplastic [K01689; EC 4.2.1.11]
* 122578869: polyribonucleotide nucleotidyltransferase 2, mitochondrial isoform X1 [K00962; EC 2.7.7.8]
* 122603169: polyribonucleotide nucleotidyltransferase 1, chloroplastic [K00962; EC 2.7.7.8]
* 122582601: ATP-dependent DNA helicase RecQ-like [K03654; EC 5.6.2.4]
* 122578095: ATP-dependent 6-phosphofructokinase 5, chloroplastic [K00850; EC 2.7.1.11]
* 122582091: ATP-dependent 6-phosphofructokinase 2-like [K00850; EC 2.7.1.11]
* 122591128: ATP-dependent 6-phosphofructokinase 6-like [K00850; EC 2.7.1.11]
* 122593887: ATP-dependent 6-phosphofructokinase 6-like [K00850; EC 2.7.1.11]
* 122598234: ATP-dependent 6-phosphofructokinase 2-like [K00850; EC 2.7.1.11]
* 122599658: ATP-dependent 6-phosphofructokinase 6-like [K00850; EC 2.7.1.11]
* 122609990: ATP-dependent 6-phosphofructokinase 4, chloroplastic-like [K00850; EC 2.7.1.11]
* 122589053: heat shock 70 kDa protein, mitochondrial-like [K04043]
* 122595195: heat shock 70 kDa protein, mitochondrial [K04043]
* 122599264: heat shock 70 kDa protein, mitochondrial [K04043]
* 122581021: ruBisCO large subunit-binding protein subunit alpha-like [K04077; EC 5.6.1.7]
* 122582837: chaperonin CPN60-2, mitochondrial-like [K04077; EC 5.6.1.7]
* 122585152: ruBisCO large subunit-binding protein subunit beta, chloroplastic-like [K04077; EC 5.6.1.7]
* 122587470: ruBisCO large subunit-binding protein subunit beta, chloroplastic-like [K04077; EC 5.6.1.7]
* 122591084: chaperonin CPN60-2, mitochondrial-like [K04077; EC 5.6.1.7]
* 122598694: ruBisCO large subunit-binding protein subunit beta, chloroplastic [K04077; EC 5.6.1.7]
* 122603040: ruBisCO large subunit-binding protein subunit alpha [K04077; EC 5.6.1.7]
* 122603322: ruBisCO large subunit-binding protein subunit beta, chloroplastic-like [K04077; EC 5.6.1.7]
* 122604030: chaperonin 60 subunit alpha 2, chloroplastic-like [K04077; EC 5.6.1.7]
* 122606887: chaperonin CPN60-2, mitochondrial [K04077; EC 5.6.1.7]
* 122606923: chaperonin CPN60-like 2, mitochondrial [K04077; EC 5.6.1.7]

Name of this pathway: RNA degradation - Erigeron canadensis (horseweed)
KEGG pathway ecad03018
Class: Genetic Information Processing > Folding, sorting and degradation
